# Vibrio cholerae infection - Nyctereutes procyonoides (raccoon dog)
KEGG pathway npo05110
Organism: Nyctereutes procyonoides (raccoon dog) (Eukaryotes > Animals > Mammals > Carnivora)
The steps and any description are KEGG's general ones. This genome's genes are matched to them by orthology.
Class: Human Diseases > Infectious disease: bacterial

Interactions and regulation (reference wiring, genes placed by orthology)
  ATP6V1A group (ATP6V1A, ATP6V1B2, ATP6V1B1, ATP6V1C1, ATP6V1C2, ATP6V1D, ATP6V1F, ATP6V1G1, ATP6V1G3, ATP6V1G2, ATP6V0E2, TCIRG1, ATP6V0A2, ATP6V0A1, ATP6V0A4, ATP6V0D2, ATP6V0D1, ATP6V1H, ATP6AP1, ATP6V0C, ATP6V0B, 129510537 [ATPeV1E], 129503721 [ATPeV0E], 129520551 [ATPeV0E]) activates H+ by phosphorylation.
  ERO1A activates PDIA4.
  GNAS/129497848 [GNAS]/129512833 [GNAS] activates ADCY3/ADCY9.
  KCNQ1 activates Potassium cation by phosphorylation.
  KCNQ1 activates PRKACB/PRKACA, SLC12A2 and ADCY3/ADCY9 by phosphorylation via 3',5'-Cyclic AMP.
  PRKACB/PRKACA activates ADCY3/ADCY9 by phosphorylation via 3',5'-Cyclic AMP.
  PRKACB/PRKACA activates CFTR by phosphorylation.
  CFTR activates Cl- by phosphorylation.
  SLC12A2 activates Potassium cation, Sodium cation and Cl- by phosphorylation.
  SLC12A2 activates PRKACB/PRKACA and ADCY3/ADCY9 by phosphorylation via 3',5'-Cyclic AMP.
  PRKCA activates PLCG1/PLCG2 by phosphorylation via Diacylglycerol.
  PRKCA activates ACTG1/ACTB by phosphorylation.

Genes
  PLCG1 (129493567): 1-phosphatidylinositol 4,5-bisphosphate phosphodiesterase gamma-1 isoform X1 [K01116; EC 3.1.4.11]
  ATP6V1H (129505341): V-type H+-transporting ATPase subunit H [K02144]
  ATP6V1A (129503673): V-type H+-transporting ATPase subunit A [K02145; EC 7.1.2.2]
  ATP6V0D2 (129495723): V-type H+-transporting ATPase subunit d [K02146]
  ATP6V0D1 (129497414): V-type H+-transporting ATPase subunit d [K02146]
  ATP6V1B2 (129493782): V-type H+-transporting ATPase subunit B [K02147]
  ATP6V1B1 (129511294): V-type H+-transporting ATPase subunit B [K02147]
  ATP6V1C1 (129495761): V-type H+-transporting ATPase subunit C [K02148]
  ATP6V1C2 (129510942): V-type H+-transporting ATPase subunit C [K02148]
  ATP6V1D (129496014): V-type H+-transporting ATPase subunit D [K02149]
  129510537: LOW QUALITY PROTEIN: V-type proton ATPase subunit E 1-like [K02150]
  ATP6V1F (129498187): V-type H+-transporting ATPase subunit F [K02151]
  ATP6V1G1 (129495153): V-type H+-transporting ATPase subunit G [K02152]
  ATP6V1G3 (129506006): V-type H+-transporting ATPase subunit G [K02152]
  ATP6V1G2 (129512617): V-type H+-transporting ATPase subunit G [K02152]
  129503721: V-type proton ATPase subunit e 1-like [K02153]
  ATP6V0E2 (129515697): V-type proton ATPase subunit e 2 [K02153]
  129520551: LOW QUALITY PROTEIN: V-type proton ATPase subunit e 1-like [K02153]
  TCIRG1 (129503075): V-type H+-transporting ATPase subunit a [K02154]
  ATP6V0A2 (129507732): V-type H+-transporting ATPase subunit a [K02154]
  ATP6V0A1 (129512464): V-type H+-transporting ATPase subunit a [K02154]
  ATP6V0A4 (129515872): V-type H+-transporting ATPase subunit a [K02154]
  ATP6V0C (129520292): V-type H+-transporting ATPase 16kDa proteolipid subunit [K02155]
  PRKCA (129494612): protein kinase C alpha type [K02677; EC 2.7.11.13]
  ATP6V0B (129520674): V-type H+-transporting ATPase 21kDa proteolipid subunit [K03661]
  ATP6AP1 (129518833): V-type H+-transporting ATPase S1 subunit [K03662]
  PRKACB (129519960): cAMP-dependent protein kinase catalytic subunit beta isoform X1 [K04345; EC 2.7.11.11]
  PRKACA (129521768): cAMP-dependent protein kinase catalytic subunit alpha isoform X1 [K04345; EC 2.7.11.11]
  GNAS (129497792): guanine nucleotide-binding protein G(s) subunit alpha isoforms XLas isoform X1 [K04632]
  129497848: guanine nucleotide-binding protein G(s) subunit alpha [K04632]
  129512833: guanine nucleotide-binding protein G(s) subunit alpha [K04632]
  KCNQ1 (129502588): potassium voltage-gated channel subfamily KQT member 1 [K04926]
  CFTR (129502846): cystic fibrosis transmembrane conductance regulator [K05031; EC 5.6.1.6]
  ACTG1 (129508542): actin, cytoplasmic 2 [K05692]
  ACTB (129519522): actin, cytoplasmic 1 [K05692]
  TJP1 (129510301): tight junction protein ZO-1 isoform X1 [K05701]
  PLCG2 (129497753): 1-phosphatidylinositol 4,5-bisphosphate phosphodiesterase gamma-2 [K05859; EC 3.1.4.11]
  TJP2 (129500844): LOW QUALITY PROTEIN: tight junction protein ZO-2 [K06098]
  SEC61G (129494357): protein transport protein Sec61 subunit gamma [K07342]
  129494223: ADP-ribosylation factor 1-like [K07937]
  129496673: ADP-ribosylation factor 1-like [K07937]
  129508290: ADP-ribosylation factor 2 [K07937]
  129511695: ADP-ribosylation factor 1-like [K07937]
  ARF1 (129515035): ADP-ribosylation factor 1 [K07937]
  ADCY3 (129510932): adenylate cyclase type 3 [K08043; EC 4.6.1.1]
  ADCY9 (129519450): adenylate cyclase type 9 [K08049; EC 4.6.1.1]
  SEC61B (129495114): protein transport protein Sec61 subunit beta [K09481]
  PDIA4 (129515915): protein disulfide-isomerase A4 [K09582; EC 5.3.4.1]
  129499366: LOW QUALITY PROTEIN: ER lumen protein-retaining receptor 1-like [K10949]
  KDELR1 (129500620): ER lumen protein-retaining receptor 1 [K10949]
  KDELR3 (129511372): ER lumen protein-retaining receptor 3 [K10949]
  KDELR2 (129520046): ER lumen protein-retaining receptor 2 isoform X1 [K10949]
  ERO1A (129496224): ERO1-like protein alpha isoform X1 [K10950; EC 1.8.4.-]
  SLC12A2 (129494872): solute carrier family 12 member 2 isoform X1 [K10951]
  SEC61A2 (129513371): protein transport protein Sec61 subunit alpha [K10956]
  SEC61A1 (129521983): protein transport protein Sec61 subunit alpha isoform X1 [K10956]
